A KEGG organism pathway
Organism: Pantoea alhagi (Prokaryotes > Bacteria > Enterobacteria > Pantoea)
Derived from the reference map by orthology, which does not show that the pathway is active here.

Reactions:
L-Leucine <=> 4-Methyl-2-oxopentanoate. L-Leucine + 2-Oxoglutarate <=> 4-Methyl-2-oxopentanoate + L-Glutamate (R01090, EC 2.6.1.42). Catalysed by branched-chain amino acid aminotransferase: B1H58_08460.
Enzyme N6-(dihydrolipoyl)lysine => Enzyme N6-(lipoyl)lysine. Enzyme N6-(dihydrolipoyl)lysine + NAD+ <=> Enzyme N6-(lipoyl)lysine + NADH + H+ (R07618, EC 1.8.1.4). Catalysed by dihydrolipoyl dehydrogenase: B1H58_03375.
2-Methylbut-2-enoyl-CoA => (2S,3S)-3-Hydroxy-2-methylbutanoyl-CoA. (2S,3S)-3-Hydroxy-2-methylbutanoyl-CoA <=> 2-Methylbut-2-enoyl-CoA + H2O (R04204, EC 4.2.1.17). Catalysed by 3-hydroxyacyl-CoA dehydrogenase / enoyl-CoA hydratase / 3-hydroxybutyryl-CoA epimerase: B1H58_13350; 3-hydroxyacyl-CoA dehydrogenase / enoyl-CoA hydratase / 3-hydroxybutyryl-CoA epimerase / enoyl-CoA isomerase: B1H58_08825.
(2S,3S)-3-Hydroxy-2-methylbutanoyl-CoA <=> 2-Methylacetoacetyl-CoA. (2S,3S)-3-Hydroxy-2-methylbutanoyl-CoA + NAD+ <=> 2-Methylacetoacetyl-CoA + NADH + H+ (R04203, EC 1.1.1.35). Catalysed by 3-hydroxyacyl-CoA dehydrogenase / enoyl-CoA hydratase / 3-hydroxybutyryl-CoA epimerase: B1H58_13350; 3-hydroxyacyl-CoA dehydrogenase / enoyl-CoA hydratase / 3-hydroxybutyryl-CoA epimerase / enoyl-CoA isomerase: B1H58_08825.
2-Methylacetoacetyl-CoA => Propanoyl-CoA + Acetyl-CoA. Propanoyl-CoA + Acetyl-CoA <=> CoA + 2-Methylacetoacetyl-CoA (R00927, EC 2.3.1.16). Catalysed by acetyl-CoA acyltransferase: B1H58_08820, B1H58_13345.
Acetyl-CoA <=> Acetoacetyl-CoA. 2 Acetyl-CoA <=> CoA + Acetoacetyl-CoA (R00238, EC 2.3.1.16). Catalysed by acetyl-CoA acyltransferase: B1H58_08820, B1H58_13345.
2-Methylprop-2-enoyl-CoA => (S)-3-Hydroxyisobutyryl-CoA. 2-Methylprop-2-enoyl-CoA + H2O <=> (S)-3-Hydroxyisobutyryl-CoA (R04224, EC 4.2.1.17). Catalysed by 3-hydroxyacyl-CoA dehydrogenase / enoyl-CoA hydratase / 3-hydroxybutyryl-CoA epimerase: B1H58_13350; 3-hydroxyacyl-CoA dehydrogenase / enoyl-CoA hydratase / 3-hydroxybutyryl-CoA epimerase / enoyl-CoA isomerase: B1H58_08825.
(S)-3-Hydroxyisobutyrate <=> (S)-Methylmalonate semialdehyde. (S)-3-Hydroxyisobutyrate + NAD+ <=> (S)-Methylmalonate semialdehyde + NADH + H+ (R05066, EC 1.1.1.31). Catalysed by 3-hydroxyisobutyrate dehydrogenase: B1H58_17465.
3-Methylcrotonyl-CoA <=> 3-Hydroxyisovaleryl-CoA. 3-Hydroxyisovaleryl-CoA <=> 3-Methylcrotonyl-CoA + H2O (R04137, EC 4.2.1.17). Catalysed by 3-hydroxyacyl-CoA dehydrogenase / enoyl-CoA hydratase / 3-hydroxybutyryl-CoA epimerase: B1H58_13350; 3-hydroxyacyl-CoA dehydrogenase / enoyl-CoA hydratase / 3-hydroxybutyryl-CoA epimerase / enoyl-CoA isomerase: B1H58_08825.
L-Valine <=> 3-Methyl-2-oxobutanoic acid. L-Valine + 2-Oxoglutarate <=> 3-Methyl-2-oxobutanoic acid + L-Glutamate (R01214, EC 2.6.1.42). Catalysed by branched-chain amino acid aminotransferase: B1H58_08460.
2-Methyl-3-oxopropanoate => Propanoyl-CoA. 2-Methyl-3-oxopropanoate + CoA + NAD+ <=> Propanoyl-CoA + CO2 + NADH + H+ (R00922, EC 1.2.1.27). Catalysed by malonate-semialdehyde dehydrogenase (acetylating) / methylmalonate-semialdehyde dehydrogenase: B1H58_06320.
L-Isoleucine <=> (S)-3-Methyl-2-oxopentanoic acid. L-Isoleucine + 2-Oxoglutarate <=> (S)-3-Methyl-2-oxopentanoic acid + L-Glutamate (R02199, EC 2.6.1.42). Catalysed by branched-chain amino acid aminotransferase: B1H58_08460.
L-3-Aminoisobutanoate <=> (S)-Methylmalonate semialdehyde. L-3-Aminoisobutanoate + 2-Oxoglutarate <=> (S)-Methylmalonate semialdehyde + L-Glutamate (R04188, EC 2.6.1.22). Catalysed by 4-aminobutyrate aminotransferase / (S)-3-amino-2-methylpropionate transaminase / 5-aminovalerate transaminase: B1H58_14680.

The pathway described above: Valine, leucine and isoleucine degradation - Pantoea alhagi
KEGG pathway palh00280
Class: Metabolism > Amino acid metabolism
